A KEGG organism pathway
Organism: Providencia zhijiangensis (Prokaryotes > Bacteria > Enterobacteria > Providencia)
Derived from the reference map by orthology, which does not show that the pathway is active here.
Only part of this genome's gene assignments is listed here.

## Reaction sequence 1
1) Sedoheptulose 7-phosphate <=> D-glycero-beta-D-manno-Heptose 7-phosphate (R05645, EC 5.3.1.28). Catalysed by D-sedoheptulose 7-phosphate isomerase: lpcA (QS795_003995).
2) D-glycero-beta-D-manno-Heptose 7-phosphate => D-glycero-beta-D-manno-Heptose 1,7-bisphosphate. ATP + D-glycero-beta-D-manno-Heptose 7-phosphate <=> ADP + D-glycero-beta-D-manno-Heptose 1,7-bisphosphate (R05646, EC 2.7.1.167). Catalysed by D-beta-D-heptose 7-phosphate kinase / D-beta-D-heptose 1-phosphate adenosyltransferase: hldE (QS795_014040).
3) D-glycero-beta-D-manno-Heptose 1,7-bisphosphate => D-glycero-beta-D-manno-Heptose 1-phosphate. D-glycero-beta-D-manno-Heptose 1,7-bisphosphate + H2O <=> D-glycero-beta-D-manno-Heptose 1-phosphate + Orthophosphate (R05647, EC 3.1.3.82). Catalysed by D-glycero-D-manno-heptose 1,7-bisphosphate phosphatase: gmhB (QS795_013580).
4) D-glycero-beta-D-manno-Heptose 1-phosphate => ADP-D-glycero-beta-D-manno-heptose. ATP + D-glycero-beta-D-manno-Heptose 1-phosphate <=> Diphosphate + ADP-D-glycero-beta-D-manno-heptose (R05644, EC 2.7.7.70). Catalysed by D-beta-D-heptose 7-phosphate kinase / D-beta-D-heptose 1-phosphate adenosyltransferase: hldE.
5) ADP-D-glycero-beta-D-manno-heptose <=> ADP-L-glycero-beta-D-manno-heptose (R05176, EC 5.1.3.20). Catalysed by ADP-L-glycero-D-manno-heptose 6-epimerase: rfaD (QS795_017155).

## Reaction sequence 2
1) D-Ribulose 5-phosphate <=> D-Arabinose 5-phosphate. D-Arabinose 5-phosphate <=> D-Ribulose 5-phosphate (R01530, EC 5.3.1.13). Catalysed by arabinose-5-phosphate isomerase: kdsD (QS795_014510).
2) D-Arabinose 5-phosphate => 3-Deoxy-D-manno-octulosonate 8-phosphate. 3-Deoxy-D-manno-octulosonate 8-phosphate + Orthophosphate <=> Phosphoenolpyruvate + D-Arabinose 5-phosphate + H2O (R03254, EC 2.5.1.55). Catalysed by 2-dehydro-3-deoxyphosphooctonate aldolase (KDO 8-P synthase): kdsA (QS795_007540).
3) 3-Deoxy-D-manno-octulosonate 8-phosphate => 3-Deoxy-D-manno-octulosonate. 3-Deoxy-D-manno-octulosonate 8-phosphate + H2O <=> 3-Deoxy-D-manno-octulosonate + Orthophosphate (R03350, EC 3.1.3.45). Catalysed by 3-deoxy-D-manno-octulosonate 8-phosphate phosphatase (KDO 8-P phosphatase): kdsC (QS795_014515).
4) 3-Deoxy-D-manno-octulosonate => CMP-3-deoxy-D-manno-octulosonate. CTP + 3-Deoxy-D-manno-octulosonate <=> Diphosphate + CMP-3-deoxy-D-manno-octulosonate (R03351, EC 2.7.7.38). Catalysed by 3-deoxy-manno-octulosonate cytidylyltransferase (CMP-KDO synthetase): kdsB (QS795_005545).

## Reaction sequence 3 (genes listed for only part of it)
1) UDP-glucose => UDP-glucuronate. Reaction R00286.
2) UDP-glucuronate => UDP-L-Ara4O. Reaction R07658.
3) UDP-L-Ara4O => UDP-L-Ara4N. UDP-L-Ara4O + L-Glutamate <=> UDP-L-Ara4N + 2-Oxoglutarate (R07659, EC 2.6.1.87). Catalysed by UDP-4-amino-4-deoxy-L-arabinose-oxoglutarate aminotransferase: arnB (QS795_006945).
4) UDP-L-Ara4N => UDP-L-Ara4FN. Reaction R07660.
5) UDP-L-Ara4FN => Undecaprenyl phosphate alpha-L-Ara4FN. UDP-L-Ara4FN + di-trans,poly-cis-Undecaprenyl phosphate <=> Undecaprenyl phosphate alpha-L-Ara4FN + UDP (R07661, EC 2.4.2.53). Catalysed by undecaprenyl-phosphate 4-deoxy-4-formamido-L-arabinose transferase: arnC (QS795_006950).
6) Undecaprenyl phosphate alpha-L-Ara4FN => Undecaprenyl phosphate alpha-L-Ara4N. Undecaprenyl phosphate alpha-L-Ara4FN + H2O <=> Undecaprenyl phosphate alpha-L-Ara4N + Formate (R07662, EC 3.5.1.-). Catalysed by undecaprenyl phosphate-alpha-L-ara4FN deformylase: arnD (QS795_006960).

## Reaction sequence 4 (genes listed for only part of it)
1) D-Glucose 1-phosphate => dTDP-glucose. dTTP + D-Glucose 1-phosphate <=> Diphosphate + dTDP-glucose (R02328, EC 2.7.7.24). Catalysed by glucose-1-phosphate thymidylyltransferase: rfbA (QS795_016350).
2) dTDP-glucose => dTDP-4-oxo-6-deoxy-D-glucose. dTDP-glucose <=> dTDP-4-oxo-6-deoxy-D-glucose + H2O (R06513, EC 4.2.1.46). Catalysed by dTDP-glucose 4,6-dehydratase: rffG (QS795_016355).
3) dTDP-4-oxo-6-deoxy-D-glucose => dTDP-4-amino-4,6-dideoxy-D-galactose. dTDP-4-amino-4,6-dideoxy-D-galactose + 2-Oxoglutarate <=> dTDP-4-oxo-6-deoxy-D-glucose + L-Glutamate (R04438, EC 2.6.1.59). Catalysed by dTDP-4-amino-4,6-dideoxygalactose transaminase: rffA (QS795_016340).
4) dTDP-4-amino-4,6-dideoxy-D-galactose => dTDP-4-acetamido-4,6-dideoxy-alpha-D-galactose. Reaction R10142.

## Reaction sequence 5 (genes listed for only part of it)
1) Sedoheptulose 7-phosphate <=> D-glycero-alpha-D-manno-Heptose 7-phosphate (R09769, EC 5.3.1.28). Catalysed by D-sedoheptulose 7-phosphate isomerase: lpcA.
2) D-glycero-alpha-D-manno-Heptose 7-phosphate => D-glycero-alpha-D-manno-Heptose 1,7-bisphosphate. Reaction R09770.
3) D-glycero-alpha-D-manno-Heptose 1,7-bisphosphate => D-glycero-alpha-D-manno-Heptose 1-phosphate. D-glycero-alpha-D-manno-Heptose 1,7-bisphosphate + H2O <=> D-glycero-alpha-D-manno-Heptose 1-phosphate + Orthophosphate (R09771, EC 3.1.3.83). Catalysed by D-glycero-D-manno-heptose 1,7-bisphosphate phosphatase: gmhB.
4) D-glycero-alpha-D-manno-Heptose 1-phosphate => GDP-D-glycero-alpha-D-manno-heptose. Reaction R09772.

## Further reactions
UDP-N-acetyl-alpha-D-glucosamine <=> UDP-N-acetyl-D-mannosamine (R00420, EC 5.1.3.14). Catalysed by UDP-N-acetylglucosamine 2-epimerase (non-hydrolysing): wecB (QS795_016365).
D-Glucose 1-phosphate <=> UDP-glucose. UTP + D-Glucose 1-phosphate <=> Diphosphate + UDP-glucose (R00289, EC 2.7.7.9). Catalysed by UTP--glucose-1-phosphate uridylyltransferase: galU (QS795_008905).
N-Acetyl-alpha-D-glucosamine 1-phosphate => UDP-N-acetyl-alpha-D-glucosamine. UTP + N-Acetyl-alpha-D-glucosamine 1-phosphate <=> Diphosphate + UDP-N-acetyl-alpha-D-glucosamine (R00416, EC 2.7.7.23). Catalysed by bifunctional UDP-N-acetylglucosamine pyrophosphorylase / glucosamine-1-phosphate N-acetyltransferase: glmU (QS795_000145).

Name of this pathway: O-Antigen nucleotide sugar biosynthesis - Providencia zhijiangensis
KEGG pathway pzj00541
Class: Metabolism > Glycan biosynthesis and metabolism

## Modules complete in this genome
CMP-KDO biosynthesis, ribulose-5P => CMP-KDO (M00063)
ADP-LDmanHep biosynthesis, sedoheptulose-7P => ADP-LDmanHep (M00064)
Und-P-alpha-L-Ara4N biosynthesis, UDP-Glc => UDP-L-Ara4FN => Und-P-alpha-L-Ara4N (M00761)
UDP-ManNAcA biosynthesis, UDP-GlcNAc => UDP-ManNAcA (M01014)
dTDP-D-Fuc4NAc biosynthesis, Glc-1P => dTDP-D-Fuc4NAc (M01025)
